Asparagine biosynthesis in Geobacter metallireducens GS-15

Genome GCF_000012925.1 (Thermodesulfobacteriota); 1 of 2 orthologous groups present.

- AsnB, Asparagine synthetase B (glutamine-hydrolyzing) (COG0367; EC 6.3.5.4): GMET_RS10220 (WP_004512926.1, 656 aa), GMET_RS10950 (WP_011365930.1, 665 aa)
Not found in this genome: AsnA (COG2502)
